MapMan bin: Photosynthesis > photophosphorylation > photosystem II > PS-II complex > oxygen-evolving center (OEC) extrinsic components
Species: Triticum turgidum
Database: MapMan bin assignment (PLAZA 5.0)
Identifier: 1.1.1.2.2
Parent bin: Photosynthesis > photophosphorylation > photosystem II > PS-II complex
Child terms with annotated genes: Photosynthesis > photophosphorylation > photosystem II > PS-II complex > oxygen-evolving center (OEC) extrinsic components > component OEC33/PsbO (2); Photosynthesis > photophosphorylation > photosystem II > PS-II complex > oxygen-evolving center (OEC) extrinsic components > component OEC23/PsbP (2); Photosynthesis > photophosphorylation > photosystem II > PS-II complex > oxygen-evolving center (OEC) extrinsic components > component OEC16/PsbQ (2)

Photosynthesis > photophosphorylation > photosystem II > PS-II complex > oxygen-evolving center (OEC) extrinsic components > component OEC33/PsbO (2):
TRITD2Av1G131010, TRITD2Bv1G123660

Photosynthesis > photophosphorylation > photosystem II > PS-II complex > oxygen-evolving center (OEC) extrinsic components > component OEC23/PsbP (2):
TRITD2Bv1G120990, TRITD2Av1G139300

Photosynthesis > photophosphorylation > photosystem II > PS-II complex > oxygen-evolving center (OEC) extrinsic components > component OEC16/PsbQ (2):
TRITD2Av1G083950, TRITD2Bv1G089710
